Organism: Chenopodium quinoa
Source: MapMan bin assignment (MapMan store resource 546)

Genes assigned to this bin (16):
aur62001555-ra, aur62001556-ra, aur62003612-ra, aur62010239-ra, aur62012553-ra, aur62013222-ra, aur62013534-ra, aur62014646-ra, aur62020225-ra, aur62020226-ra, aur62030729-ra, aur62030730-ra, aur62034998-ra, aur62036368-ra, aur62036370-ra, aur62037468-ra

MapMan bin: Protein homeostasis > ubiquitin-proteasome system > ubiquitin-fold protein conjugation > ubiquitin conjugation (ubiquitylation) > ubiquitin-ligase E3 activities > U-Box E3 ligase activities > group-III ligase
Identifier: 19.2.2.1.4.2.2
Parent bin: Protein homeostasis > ubiquitin-proteasome system > ubiquitin-fold protein conjugation > ubiquitin conjugation (ubiquitylation) > ubiquitin-ligase E3 activities > U-Box E3 ligase activities
